Lipoprotein biosynthesis (signal peptide cleavage) in Candidatus Deianiraea vastatrix

Class: Protein modification. Proteins placed by automatic annotation (unreviewed entries).

Other members. Genes: lspA (Deia_00637, A0A5B8XH16)
